One subsystem of AGORA2 Anaerostipes hadrus ERR2221197, a genome-scale metabolic model of Anaerostipes hadrus ERR2221197, version 2.01: 3 reactions and 5 genes.

- L-arabinitol + Nicotinamide adenine dinucleotide phosphate <-> L-arabinose + proton + Nicotinamide adenine dinucleotide phosphate - reduced in the cytosol. L-arabinitol:NADP oxidoreductase (EC 1.1.1.21), encoded by ERR2221197.contigs.RAST.CDS.1314 or ERR2221197.contigs.RAST.CDS.916.
- L-arabinose <-> L-Ribulose in the cytosol. L-arabinose isomerase (EC 5.3.1.4), encoded by ERR2221197.contigs.RAST.CDS.1308.
- L-Ribulose 5-phosphate <-> D-xylulose 5-phosphate(2-) in the cytosol. L-ribulose-phosphate 4-epimerase (EC 5.1.3.4), encoded by ERR2221197.contigs.RAST.CDS.371 or ERR2221197.contigs.RAST.CDS.1306.

Subsystem: Pentose and glucuronate interconversions